Phenylacetate degradation in Nitratireductor aquibiodomus

Class: Aromatic compound metabolism. Proteins placed by automatic annotation (unreviewed entries).

Member: phenylacetate--CoA ligase (EC 6.2.1.30). Genes: SAMN05216452_0960 (A0A1H4J3F7)
  2-phenylacetate + ATP + CoA = phenylacetyl-CoA + AMP + diphosphate [RHEA:20956]
